Organism: Methanothermus fervidus DSM 2088, genome GCF_000166095.1 (Euryarchaeota); 2 of 11 orthologous groups of one pathway present.

- SsnA, Cytosine deaminase (COG0402; EC 3.5.4.1): MFER_RS02325 (WP_013413539.1, 385 aa), MFER_RS03590 (WP_148217892.1, 428 aa)
  cytosine + H2O + H(+) = uracil + NH4(+)
- NrdA, Ribonucleotide reductase alpha subunit (COG0209; EC 1.17.4.1): MFER_RS06250 (WP_013414281.1, 789 aa)
  a 2'-deoxyribonucleoside 5'-diphosphate + [thioredoxin]-disulfide + H2O = a ribonucleoside 5'-diphosphate + [thioredoxin]-dithiol
Not found in this genome: Cdd (COG0295), Upp (COG0035), PyrR (COG2065), Udk (COG0572), DeoA (COG0213), NrdB (COG0208), Tdk (COG1435), Udp (COG2820), URH1 (COG1957)

Pathway or system: Pyrimidine salvage.
